PHLPP1: predicted functional interactions
Reactome functional interaction network. Organism: Homo sapiens.

- PHLPP1 has a predicted functional interaction (classifier score) with GSK3B (0.91), PHLPP2 (0.97).